Arginine biosynthesis - Bombus impatiens (common eastern bumble bee)
KEGG pathway bim00220
Organism: Bombus impatiens (common eastern bumble bee) (Eukaryotes > Animals > Insects > Hymenoptera)
Derived from the reference map by orthology, which does not show that the pathway is active here.
Class: Metabolism > Amino acid metabolism

Reactions
  Ammonia => L-Glutamine. ATP + L-Glutamate + Ammonia <=> ADP + Orthophosphate + L-Glutamine (R00253, EC 6.3.1.2). Catalysed by glutamine synthetase: Gs2 (100750139).
  L-Glutamine => Carbamoyl phosphate. 2 ATP + L-Glutamine + HCO3- + H2O <=> 2 ADP + Orthophosphate + L-Glutamate + Carbamoyl phosphate (R00575, EC 6.3.5.5). Catalysed by carbamoyl-phosphate synthase / aspartate carbamoyltransferase / dihydroorotase: rudimentary (100743881).
  N-Acetylornithine => L-Ornithine. N-Acetylornithine + H2O <=> Acetate + L-Ornithine (R00669, EC 3.5.1.14). Catalysed by aminoacylase: 100746427.
  L-Arginine => L-Ornithine + Urea. L-Arginine + H2O <=> L-Ornithine + Urea (R00551, EC 3.5.3.1). Catalysed by arginase: arg (100740731).
  L-Glutamate <=> Ammonia. L-Glutamate + NAD+ + H2O <=> 2-Oxoglutarate + Ammonia + NADH + H+ (R00243, EC 1.4.1.3). Catalysed by glutamate dehydrogenase (NAD(P)+): Gdh (100745271).
  L-Glutamate <=> Ammonia. L-Glutamate + NADP+ + H2O <=> 2-Oxoglutarate + Ammonia + NADPH + H+ (R00248, EC 1.4.1.3). Catalysed by glutamate dehydrogenase (NAD(P)+): Gdh.
  L-Arginine <=> L-Citrulline. 2 L-Arginine + 4 Oxygen + 3 NADPH + 3 H+ <=> 2 Nitric oxide + 2 L-Citrulline + 3 NADP+ + 4 H2O (R00557, EC 1.14.13.39). Catalysed by nitric-oxide synthase, brain: Nos (100749227).
  L-Glutamine => Ammonia. L-Glutamine + H2O <=> L-Glutamate + Ammonia (R00256, EC 3.5.1.2, 6.3.5.5). Catalysed by glutaminase: GLS (100749371); carbamoyl-phosphate synthase / aspartate carbamoyltransferase / dihydroorotase: rudimentary.
  2-Oxoglutarate => L-Glutamate. L-Alanine + 2-Oxoglutarate <=> Pyruvate + L-Glutamate (R00258, EC 2.6.1.2). Catalysed by alanine transaminase: 100743791.
  2-Oxoglutarate => L-Glutamate. L-Aspartate + 2-Oxoglutarate <=> Oxaloacetate + L-Glutamate (R00355, EC 2.6.1.1). Catalysed by aspartate aminotransferase, cytoplasmic: Got1 (100748545); aspartate aminotransferase, mitochondrial: Got2 (100748683).

Compounds on the reference map, across all species
CO2; Ammonia; L-Glutamate; 2-Oxoglutarate; L-Aspartate; L-Arginine; L-Glutamine; L-Ornithine; Urea; Fumarate; Carbamoyl phosphate; HCO3-; L-Citrulline; N-Acetylornithine; N-Acetyl-L-glutamate; Urea-1-carboxylate; N-Acetyl-L-glutamate 5-semialdehyde; N-(L-Arginino)succinate; N-Acetyl-L-glutamate 5-phosphate; N-Acetyl-L-citrulline; LysW-L-glutamate; LysW-L-glutamyl 5-phosphate; LysW-L-glutamate 5-semialdehyde; LysW-L-ornithine

Related pathways
  Citrate cycle (TCA cycle); Pyrimidine metabolism; Alanine, aspartate and glutamate metabolism; Arginine and proline metabolism; D-Amino acid metabolism; Nitrogen metabolism
